Organism: Corynebacterium frankenforstense DSM 45800. Proteins placed by automatic annotation (unreviewed entries).

Sub-pathway: XMP from IMP
Step 1 of 1: IMP dehydrogenase (EC 1.1.1.205). Genes: guaB (CFRA_02440, A0A1L7CR76)
  IMP + NAD(+) + H2O = XMP + NADH + H(+) [RHEA:11708]

Pathway: XMP biosynthesis via de novo pathway (purine metabolism) in Corynebacterium frankenforstense DSM 45800.
